Selenocysteinyl-tRNA(Sec) biosynthesis in Altererythrobacter epoxidivorans

Class: Aminoacyl-tRNA biosynthesis. Proteins placed by automatic annotation (unreviewed entries).

Sub-pathway: L-seryl-tRNA(Sec) from L-serine and tRNA(Sec)
Step 1 of 1: serine--tRNA ligase (EC 6.1.1.11). Genes: serS (AMC99_02026, A0A0M3TAM5)
  tRNA(Sec) + L-serine + ATP = L-seryl-tRNA(Sec) + AMP + diphosphate + H(+) [RHEA:42580]
  tRNA(Ser) + L-serine + ATP = L-seryl-tRNA(Ser) + AMP + diphosphate + H(+) [RHEA:12292]
